linoleate biosynthesis I (plants)

Organism: Salvia miltiorrhiza Bunge
Source: RedsageCyc enzyme list, placed on PMN pathways by enzyme name (computationally predicted pathway/genome database)

Reaction steps:
1. oleoyl-CoA + a glycerolipid <=> a [glycerolipid]-oleate + coenzyme A (EC 2.3.1.23; RXN-9670)
   no enzyme is linked to this step in the database
2. a [glycerolipid]-oleate + 2 reduced ferredoxin [iron-sulfur] cluster + dioxygen + 2 H+ => a [glycerolipid]-linoleate + 2 oxidized ferredoxin [iron-sulfur] cluster + 2 H2O (EC 1.14.19.23; RXN-16036)
   no enzyme is linked to this step in the database
3. a [glycerolipid]-oleate + 2 ferrocytochrome b5 + dioxygen + 2 H+ => a [glycerolipid]-linoleate + 2 ferricytochrome b5 + 2 H2O (EC 1.14.19.22; RXN-9669)
   enzyme: oleoyl-lipid 12-desaturase, encoded by SMIL_00010576, SMIL_00026704
   follows step 1
4. a [glycerolipid]-linoleate + coenzyme A => linoleoyl-CoA + a glycerolipid (EC 2.3.1.23; RXN-16045)
   no enzyme is linked to this step in the database
   follows step 2

Genes (2): SMIL_00010576, SMIL_00026704

Identifier: PWY-5995
Pathway class: Linoleate Biosynthesis
Linked pathways: oleoyl-CoA -> oleate biosynthesis I (plants); a [glycerolipid]-linoleate -> α-linolenate biosynthesis I (plants and red algae)
Evidence in the reference record: curator inference

Summary (from the reference record of this pathway):
Linoleate (18:2) is a polyunsaturated fatty acid that is abundant in many vegetable oils, especially safflower and sunflower oils. It is an essential dietary requirement for all mammals that lack the delta12 desaturase that produces it. Linolenate (18:3), a further desaturated form from linoleate is the precursor of plant hormone jasmonic acids. Linoleate is derived from oleate (18:1). The second double bound was inserted after oleate is attached to lipids (see glycolipid desaturation, phospholipid desaturation). As depicted here, free oleate after released from oleoyl-[acp], is activated as oleoyl-CoA. Oleoyl-CoA is then incorporated into lipids and is further desaturated to linoleoyl groups.
